Organism: Cyanidioschyzon merolae
Source: MapMan bin assignment (Mercator4 X4, Ensembl Plants 39)

DRP3 dynamin-like protein (1):
CYME_CME019C

FIS1 DRP3-recruiting factor (1):
- CYME_CMQ197C (similar to mitochondrial division protein Fis1p)

MapMan bin: Cell cycle > organelle machineries > organelle fission > mitochondrion and peroxisome division
Identifier: 13.5.2.1
Parent bin: Cell cycle > organelle machineries > organelle fission
Child terms with annotated genes: Cell cycle > organelle machineries > organelle fission > mitochondrion and peroxisome division > DRP3 dynamin-like protein (1); Cell cycle > organelle machineries > organelle fission > mitochondrion and peroxisome division > FIS1 DRP3-recruiting factor (1)
